Organism: Digitaria exilis
Source: MapMan bin assignment (PLAZA 5.0)

Genes assigned to this bin (2):
- Dexi6A01G0005250
- Dexi6B01G0004890

MapMan bin: Photosynthesis > photophosphorylation > chlororespiration > NADH dehydrogenase-like (NDH) complex > assembly and maintenance > assembly factor (CRR6)
Identifier: 1.1.8.1.6.5
Parent bin: Photosynthesis > photophosphorylation > chlororespiration > NADH dehydrogenase-like (NDH) complex > assembly and maintenance
